LPS lipid A biosynthesis in Pseudomonas tructae

Class: Bacterial outer membrane biogenesis. Proteins placed by automatic annotation (unreviewed entries).

Member: UDP-N-acetylglucosamine diphosphorylase (EC 2.7.7.23); glucosamine-1-phosphate N-acetyltransferase (EC 2.3.1.157). Genes: glmU (EXN22_01490, A0A411MC86)
  N-acetyl-alpha-D-glucosamine 1-phosphate + UTP + H(+) = UDP-N-acetyl-alpha-D-glucosamine + diphosphate [RHEA:13509]
  alpha-D-glucosamine 1-phosphate + acetyl-CoA = N-acetyl-alpha-D-glucosamine 1-phosphate + CoA + H(+) [RHEA:13725]
Member: UDP-3-O-(3-hydroxymyristoyl)glucosamine N-acyltransferase (EC 2.3.1.191). Genes: lpxD (EXN22_07460, A0A411MF97)
  a UDP-3-O-[(3R)-3-hydroxyacyl]-alpha-D-glucosamine + a (3R)-hydroxyacyl-[ACP] = a UDP-2-N,3-O-bis[(3R)-3-hydroxyacyl]-alpha-D-glucosamine + holo-[ACP] + H(+) [RHEA:53836]
Member: lipid-A-disaccharide synthase (EC 2.4.1.182). Genes: lpxB (EXN22_07475, A0A411MFG4)
  a lipid X + a UDP-2-N,3-O-bis[(3R)-3-hydroxyacyl]-alpha-D-glucosamine = a lipid A disaccharide + UDP + H(+) [RHEA:67828]
